Organism: Gelria Kuro-4, genome GCF_019668485.1 (Clostridia); 2 of 3 orthologous groups of one pathway present.

- LipA, Lipoate synthase (COG0320; EC 2.8.1.8): K5554_RS01160 (WP_221040469.1, 303 aa)
  [[Fe-S] cluster scaffold protein carrying a second [4Fe-4S](2+) cluster] + N(6)-octanoyl-L-lysyl-[protein] + 2 oxidized [2Fe-2S]-[ferredoxin] + 2 S-adenosyl-L-methionine + 4 H(+) = [[Fe-S] cluster scaffold protein] + N(6)-[(R)-dihydrolipoyl]-L-lysyl-[protein] + 4 Fe(3+) + 2 hydrogen sulfide + 2 5'-deoxyadenosine + 2 L-methionine + 2 reduced [2Fe-2S]-[ferredoxin]
- LipB, Lipoate-protein ligase B (COG0321; EC 2.3.1.181): K5554_RS01155 (WP_221039352.1, 225 aa)
  octanoyl-[ACP] + L-lysyl-[protein] = N(6)-octanoyl-L-lysyl-[protein] + holo-[ACP] + H(+)
Not found in this genome: LplA (COG0095)

Pathway or system: Lipoate biosynthesis.
